RNA biosynthesis > RNA polymerase II-dependent transcription > transcription co-activation > MEDIATOR complex > tail module > component MED23
Triticum dicoccoides, MapMan bin assignment (PLAZA 5.0)

Identifier: 15.3.4.4.3.7
Parent bin: RNA biosynthesis > RNA polymerase II-dependent transcription > transcription co-activation > MEDIATOR complex > tail module

Genes assigned to this bin (2):
- LOC119322766 (mediator of RNA polymerase II transcription subunit 23-like)
- TRIDC6AG044810
